D-ribose degradation in Silvibacterium bohemicum

Class: Carbohydrate metabolism. Proteins placed by automatic annotation (unreviewed entries).

Sub-pathway: D-ribose 5-phosphate from beta-D-ribopyranose
Step 2 of 2: ribokinase (EC 2.7.1.15). Genes: rbsK (HNQ77_000856, A0A841JNG8)
  D-ribose + ATP = D-ribose 5-phosphate + ADP + H(+) [RHEA:13697]
